Molybdopterin biosynthesis in Pirellula staleyi DSM 6068

Genome GCF_000025185.1 (Planctomycetota); 11 of 12 orthologous groups present.

- ModA, ABC-type molybdate transport system, periplasmic component (COG0725): PSTA_RS22225 (WP_081441561.1, 272 aa)
- ModB, ABC-type molybdate transport system, permease component (COG4149): PSTA_RS22230 (WP_123784859.1, 230 aa)
- ModC, ABC-type molybdate transport system, ATPase component (COG4148): PSTA_RS22235 (WP_012913420.1, 212 aa)
- MoaA, GTP 3',8-cyclase MoaA (COG2896; EC 4.1.99.22): PSTA_RS11510 (WP_012911277.1, 333 aa)
- MoaC, Molybdenum cofactor biosynthesis enzyme MoaC (COG0315; EC 4.6.1.17): PSTA_RS15430 (WP_012912058.1, 162 aa)
- MoaE, Molybdopterin synthase catalytic subunit MoaE (COG0314; EC 2.8.1.12): PSTA_RS11505 (WP_012911276.1, 143 aa)
- MoaD, Molybdopterin synthase sulfur carrier subunit MoaD (COG1977; EC 2.8.1.12): PSTA_RS11500 (WP_012911275.1, 86 aa)
- MobA, Molybdopterin-guanine dinucleotide biosynthesis protein A (COG0746; EC 2.7.7.77): PSTA_RS00325 (WP_044180676.1, 235 aa)
- ThiF, Molybdopterin biosynthesis adenylyltransferase (COG0476; EC 2.7.7.80): PSTA_RS10045 (WP_012910986.1, 345 aa), PSTA_RS20410 (WP_012913055.1, 405 aa)
- MoeA, Molybdopterin Mo-transferase (COG0303; EC 2.10.1.1): PSTA_RS13315 (WP_012911636.1, 411 aa)
- MoaB, Molybdopterin adenylyltransferase MoaB/MogA (COG0521; EC 2.7.7.75): PSTA_RS20975 (WP_012913166.1, 182 aa)
Not found in this genome: MobB (COG1763)
